Organism: Candidatus Syntropharchaeum butanivorans. Proteins placed by automatic annotation (unreviewed entries).

Member: S-inosyl-L-homocysteine hydrolase (EC 3.13.1.9). Genes: ahcY (SBU_000072, A0A1F2P630)
  S-inosyl-L-homocysteine + H2O = L-homocysteine + inosine [RHEA:59828]

Pathway: S-adenosyl-L-methionine biosynthesis (amino-acid biosynthesis) in Candidatus Syntropharchaeum butanivorans.
